RNA processing > RNA 3'-end processing > mRNA polyadenylation > poly(A) RNA polymerase activity > poly(A) RNA polymerase regulatory protein
Oryza alta, MapMan bin assignment (PLAZA 5.0)

Identifier: 16.3.1.1.2
Parent bin: RNA processing > RNA 3'-end processing > mRNA polyadenylation > poly(A) RNA polymerase activity

Genes assigned to this bin (4):
- GWHGAZTO037549
- GWHGAZTO072505
- GWHGAZTO086403
- GWHGAZTO020891
